Organism: Rattus norvegicus
Source: TargetScanHuman 8.0
Method: default predictions from seed matches in 3' UTRs; a lower score predicts stronger repression; sites lie in this species' sequence aligned to the human 3' UTR, and genes are matched by the human symbol

Cumulative weighted context++ score -0.4 or lower (67):
AC002451.1, Actn4, Apbb2, Arf1, C14orf28, C2cd2, C8orf44-SGK3, Cadm2, Cbfb, Cib2, Cnn3, Crot, Ddit4, Epha4, Fbxo33, Fem1c, Furin, Fzd3, Galnt7, Gfpt2, Gmcl1, Grb2, Htr1f, Ing2, Irx2,
Kcnd1, Kcnq4, Kctd6, Kctd9, Kdsr, Klf13, Klf5, Kpna5, Mfap3l, Mycbp, Neurod1, Neurod4, Neurod6, Nfatc3, Nfia, Nfic, Nptn, Nudt4, Pax2, Plekha3, Rassf4, Rock1, Rpl22, Satb1, Sgk3,
Smarcd2, Snai1, Sphk2, Sun2, Tagln3, Tbc1d19, Tmsb4x, Tnp2, Tpcn1, Ube2w, Uxs1, Vwa5b2, Xkr7, Yipf2, Zbtb21, Zdhhc1, Znfx1

Score from -0.4 to -0.2 (241):
Abcc12, Adam19, Adamts8, Add1, Adgra2, Akap6, AL590483.1, Ank1, Ano3, Apc, Appl1, Arid1a, Arl4a, Asb7, Atg5, Atp2c1, Auts2, Azin1, Azin2, B3gat2, Bcl2, Bend4, Bmal1, Bmpr1a, Bmpr2,
Btbd7, C16orf52, C1h6orf120, C21orf91, C9orf40, Caln1, Camk2g, Camkk2, Cap1, Capn15, Cask, Cd8a, Cdk13, Celf6, Cited2, Clcn5, Cltc, Cpeb2, Crtc1, Csnk1a1, Ctdspl2, Dab1, Dach1, Dcp1a, Desi2,
Dlg2, Dmxl2, Dnajb12, Doc2a, Dot1l, Dpp6, Dpy19l1, Dusp3, Ebf2, Edem1, Efnb2, Elavl4, Ell2, Ero1b, Fam135b, Fam171a1, Far1, Fbxl3, Fbxo8, Fhip1a, Fmr1, Galnt3, Garem1, Gjd2, Glcci1,
Gnai3, Gphn, Gpr158, Gpr4, Grik4, Grip1, Gxylt2, Hacd2, Hipk3, Hnrnpa1, Hoxc11, Iars1, Iffo2, Inhba, Inhbb, Irf2, Irs2, Itsn2, Jag1, Kansl1, Kbtbd8, Kcna1, Kcna6, Kcnc3, Kcnh7,
Kcnip2, Kcnk3, Kcnmb2, Kctd5, Kdm6a, Klhl3, Kmt2a, Kmt2b, Lamc1, Lamp1, Lamp5, Lingo3, Lrch1, Lrp12, Lrrc57, Mafa, Mbtd1, Mcl1, Mdga2, Mdn1, Me1, Mef2a, Mfhas1, Mier3, Mitf,
Mknk2, Morc3, Mpped2, Mtdh, Mtf2, Mycl, Nbea, Ncam2, Ncoa2, Nfatc2, Nfe2l2, Nova1, Nr3c2, Nup58, Nxf1, Orc2, Osbpl6, Otud4, Otud7b, Otx2, Pcdh7, Pcdh8, Pde7a, Peli1, Phf13,
Phf3, Phip, Piga, Pkig, Pkn2, Plcb1, Pou4f1, Ppargc1a, Ppp3ca, Prr16, Prrc1, Ptbp1, Ptch1, Pura, Pxk, Qki, Rab7a, Rabgap1, Rad54l2, Rai14, Rasa1, Rcor1, Rest, Rgs7bp, Rictor,
Rnf26, Ror1, Rps6kb1, Rsbn1, Rttn, Ryr2, Ryr3, Sbno2, Scrt2, Sema4g, Septin8, Sertad2, Setd7, Sgcd, Sgms2, Sh3bp4, Sigmar1, Slc10a3, Slc4a4, Sorl1, Sox11, Sptssb, Spty2d1, Srsf10, Ssbp3,
Stimate, Syn1, Syt10, Taf5, Tbpl1, Tbx3, Tcerg1l, Tes, Tesk2, Tfam, Tmem178a, Tnrc6a, Tnrc6b, Tp53inp2, Trps1, Ttc28, Ttyh3, Txndc11, Ube2g1, Ubn2, Uhrf2, Usp28, Utrn, Uty, Vamp2,
Vstm2a, Wipf2, Wwp1, Xkr4, Xylt2, Zbtb2, Zbtb26, Zbtb34, Zc2hc1a, Zcchc2, Zdhhc6, Zeb2, Zfp385d, Zfp654, Zfpm2, ZNF275

Score weaker than -0.2, or not scored (382):
A1cf, Abhd13, AC012123.1, Acap3, Acot13, Acvr1b, Acvr2a, Adam10, Adam23, Ago1, Agpat3, Aida, Akt3, Ankrd40, Ap5m1, Aplp2, App, Arhgap36, Arid4a, Ark2c, Arnt, Arpp19, Asxl1, Atad2b, Atf6,
Atosa, Atp13a3, Atp2b2, Atp2b4, Atp8a1, Atxn1l, Atxn7, Bach2, Bag4, Bod1l1, Bpnt2, Bptf, Bsn, C20orf112, C3orf70, C6orf106, Cabp7, Cacna1b, Cacna1c, Cacnb4, Cadm3, Camk1d, Canx, Ccdc50, Ccnd2,
Ccnt1, Ccser2, Cdh4, Cdh6, Celf2, Cfl2, Chd1, Chrm2, Chst15, Ckap4, Clasp2, Clcn3, Cmip, Cpeb4, Creb5, Crebbp, Crem, Cux2, Cyfip2, Daam1, Dagla, Dcaf5, Dct, Ddi2, Dlgap2,
Dlx1, Dmd, Dnajb4, Dpysl5, Dtx3, Dvl3, E2f3, Eeig1, Efhd2, Efna3, Elavl2, Elk4, Eloc, Epc1, Eri2, Ext1, Fam168a, Fam168b, Fam177a1, Fam184b, Fat3, Fbrsl1, Fbxo32, Fgfr2, Fign,
Flrt2, Foxo1, Foxo3, Frmd5, Frs2, Fxr1, Fyn, Gab1, Gan, Gatad2a, Glce, Grhl3, Grik2, Grik3, Hcfc2, Hcn1, Hdlbp, Hecw1, Hecw2, Hey2, Hlcs, Hnrnpa0, Hoxc12, Hoxc8, Hs6st1,
Ide, Ifnar2, Igf1r, Ikzf1, Iqck, Itpr1, Jade1, Jakmip3, Jarid2, Kcnb1, Kcnh5, Kcnip4, Kcnk10, Kcnk12, Kcnq3, Kdm2b, Kdm7a, KIAA1429, KIAA1522, Kiaa1549, Klf3, Klf6, Klf7, Klhl5, Kmt5b,
Kpna4, Larp1, Lcor, Ldlrad4, Lgi2, Lhx9, Lnpep, Lpgat1, Magi1, Map2k6, Mapk1ip1l, Mapk4, Mat2a, Mef2c, Mfn1, Mims2, Mios, Mov10, Msi2, Mtf1, Myb, Myo5a, Naa15, Naa50, Nav1,
Nav2, Nebl, Nek9, Neurod2, Nf1, Nfasc, Nfib, Nmnat2, Nmt2, Nrarp, Nrep, Nufip2, Onecut1, Onecut2, Palm2akap2, Paxbp1, Pcdha1, Pcdha10, Pcdha11, Pcdha12, Pcdha13, Pcdha2, Pcdha3, Pcdha4, Pcdha5,
Pcdha6, Pcdha7, Pcdha8, Pcdha9, Pcdhac1, Pcdhac2, Pcdhga1, Pcdhga10, Pcdhga11, Pcdhga12, Pcdhga2, Pcdhga3, Pcdhga4, Pcdhga5, Pcdhga6, Pcdhga7, Pcdhga8, Pcdhga9, Pcdhgb1, Pcdhgb2, PCDHGB3, Pcdhgb6, Pcdhgb7, Pcdhgc3, PCDHGC4,
Pcdhgc5, Pclo, Pcyt1b, Pds5a, Pik3r1, Pip4p2, Pknox2, Pkp4, Plekhm1, Plppr4, Plxna4, Pou2f1, Ppargc1b, Ppm1d, Ppm1h, Ppp1r12a, Ppp1r12b, Prdm16, Prdm2, Prkab2, Prkar2b, Prox1, Pten, Ptgfrn, Ptpn3,
Ptprd, Pxdn, Rab11fip2, Rala, Ranbp2, Rasgrf2, Rbm26, Rcan3, Rchy1, Rgs17, Ric8b, Rnf152, Rnf169, Robo2, Rock2, RP11-1055B8.7, RP5-850E9.3, RPL36A-HNRNPH2, Rps6ka5, Rsf1, Rtn4rl1, Runx1t1, Runx2, Sar1b, Scml2,
Scn3a, Scn5a, Scn8a, Sema4f, Senp7, Septin11, Sestd1, Sgip1, Sh3kbp1, Six3, Ski, Slain2, Slc30a3, Slc38a1, Slc44a1, Slc6a15, Slc9a6, Slc9a9, Slco5a1, Smim13, Smim14, Smurf1, Snap25, Snca, Sntb1,
Sntb2, Socs2, Socs5, Sox6, Sp3, Sp4, Sp8, Sp9, Sptbn1, Sptbn4, Src, Ss18, Stau2, Stk16, Stk24, Stmn2, Strn, Stx1b, Styx, Syt1, Tab3, Taf4, Tbc1d30, Tcf4, Tent4a,
Tet3, Tfdp2, Tgfbr2, Thap2, Tia1, Tjp1, Tlcd4, Tmem151b, Tmem168, Tmem170b, Tmem181, Tmem64, Tnik, Tnrc6c, Tp53inp1, Traf3, Trak2, Trim71, Trip11, Trpc4, Trpm3, Tshz1, Txlng, Uba2, Ube2k,
Ube3b, Ubfd1, Ubr1, Ubxn2a, Unc5c, Unkl, USP6, Vezf1, Wdr26, Wdr47, Wipf1, Wnk3, Wrnip1, Xylt1, Zbtb10, Zbtb20, Zc3h12c, Zcchc14, Zcchc24, Zdhhc2, Zfp148, Zfp521, Zfp592, Zfp609, Zfp652,
Zfp703, Zfp704, Zfyve9, Zmiz1, ZNF462, Znrf2, Zzef1

microRNA family: miR-153-3p (seed UGCAUAG)
Members: rno-miR-153-3p UUGCAUAGUCACAAAAGUGAUC
